Protoheme biosynthesis in Pseudomonas asplenii

Class: Porphyrin-containing compound metabolism. Proteins placed by automatic annotation (unreviewed entries).

Sub-pathway: protoheme from protoporphyrin-IX
Step 1 of 1: protoporphyrin ferrochelatase (EC 4.98.1.1); coproporphyrin ferrochelatase (EC 4.99.1.9). Genes: hemH (PF66_00382, A0A0N0VKU4), hemH (SAMN05216598_2417, A0A1H1U8U4)
  heme b + 2 H(+) = protoporphyrin IX + Fe(2+) [RHEA:22584]
  Fe-coproporphyrin III + 2 H(+) = coproporphyrin III + Fe(2+) [RHEA:49572]

Not placed at a step:
Other members. Genes: PF66_04073 (A0A0N0E336), SAMN05216598_1721 (A0A1H1SKX4)
